Organism: Aspergillus transmontanensis. Proteins placed by automatic annotation (unreviewed entries).

Sub-pathway: 2-dehydro-3-deoxy-D-gluconate from pectin
Step 1 of 5: pectinesterase (EC 3.1.1.11). Genes: BDV41DRAFT_545601 (A0A5N6VQ20), BDV41DRAFT_198923 (A0A5N6W5I4), BDV41DRAFT_590196 (A0A5N6WCI6)
  [(1->4)-alpha-D-galacturonosyl methyl ester](n) + n H2O = [(1->4)-alpha-D-galacturonosyl](n) + n methanol + n H(+) [RHEA:22380]

Not placed at a step:
Other members. Genes: BDV41DRAFT_53896 (A0A5N6VG45), BDV41DRAFT_562093 (A0A5N6W7Q8)

Pathway: pectin degradation (glycan metabolism) in Aspergillus transmontanensis.
